Urate degradation in Bipolaris zeicola 26-R-13

Class: Purine metabolism. Proteins placed by automatic annotation (unreviewed entries).

Sub-pathway: (S)-allantoin from urate
Step 1 of 3: factor independent urate hydroxylase (EC 1.7.3.3). Genes: COCCADRAFT_86661 (W6YH66)
  urate + O2 + H2O = 5-hydroxyisourate + H2O2 [RHEA:21368]
